Protein modification > glycosylation > N-linked glycosylation > dolichol-phosphate-linked oligosaccharide precursor assembly > flippase (RFT1)
Saccharum spontaneum, MapMan bin assignment (PLAZA 5.0)

Identifier: 18.1.1.4.12
Parent bin: Protein modification > glycosylation > N-linked glycosylation > dolichol-phosphate-linked oligosaccharide precursor assembly

Genes assigned to this bin (2):
- Sspon.02G0007540-1A
- Sspon.02G0007540-3C
